Organism: Rattus norvegicus (translated from human by orthology)
Evidence: text mining, prediction, high-throughput screens or automatic expansion of pathway diagrams; not curated as such by hand

Text-mined or predicted regulation:
- Prkcb (Protein kinase C beta type) acts on [this gene product] [NetworKIN; PMID 17570479]
- Prkdc acts on [this gene product] [NetworKIN; PMID 17570479]
- Zfpm1 induces transcription of [this gene product] [ExTRI; PMID 10926935, 12356738]
- Etv6 represses transcription of [this gene product] [GEREDB; PMID 12739001]
- Hoxb4 induces transcription of [this gene product] [GEREDB; PMID 20599537]
- Irf2 induces transcription of [this gene product] [GEREDB; PMID 19818776]
- Mbd2 induces transcription of [this gene product] [ExTRI; PMID 22952660]
- Sp3 induces transcription of [this gene product] [ExTRI; PMID 9488704]
- Tal1 induces transcription of [this gene product] [ENCODE-proximal, ExTRI, PAZAR, DoRothEA confidence D; PMID 22554697]
- Transcription factors without a cited paper, each regulates transcription of [this gene product]: A0A8I5ZMQ8, Fos, Hnf4a, Tfap2c [PAZAR, DoRothEA confidence D]; Gata2 [ENCODE-proximal]; Neurod1 [ReMap, DoRothEA confidence D]

Target: Itga2b
Identifier: A0A8I6GGN2